Organism: Zobellella taiwanensis. Proteins placed by automatic annotation (unreviewed entries).

Member: diguanylate cyclase (EC 2.7.7.65). Genes: C7I36_07190 (A0A2P7R391)
  2 GTP = 3',3'-c-di-GMP + 2 diphosphate [RHEA:24898]

Pathway: 3',5'-cyclic di-GMP biosynthesis (purine metabolism) in Zobellella taiwanensis.
